Central Metabolism in Mobilibacterium timonense Marseille P3194
Subsystem of EMBL GEMs Mobilibacterium timonense Marseille P3194, a genome-scale metabolic model of Mobilibacterium timonense Marseille P3194. It holds 3 reactions and 3 genes.
The model file names no subsystems; reactions are grouped by the subsystem or pathway that their identifiers have in BiGG, VMH, KEGG or MetaCyc, so a group may be only a fragment of its pathway.

- Myo-Inositol + NAD+ -> H+ + NADH + 2-Inosose in the cytosol. Inositol 2-dehydrogenase (EC 1.1.1.18), encoded by WP_077390128.1.
- Acetoacetate + Succinyl-CoA -> Acetoacetyl-CoA + Succinate in the cytosol. 3-oxoacid CoA-transferase (Succinyl-CoA: acetoacetate) (EC 2.8.3.5), encoded by WP_077391115.1.
- ATP + Phosphate + Pyruvate -> AMP + H+ + Phosphoenolpyruvate + Diphosphate in the cytosol. Pyruvate,phosphate dikinase. (EC 2.7.9.1), encoded by WP_077391043.1.